L-glutamate biosynthesis via GLT pathway in Colletotrichum spinosum

Class: Amino-acid biosynthesis. Proteins placed by automatic annotation (unreviewed entries).

Sub-pathway: L-glutamate from 2-oxoglutarate and L-glutamine (NAD(+) route)
Step 1 of 1: glutamate synthase (NADH) (EC 1.4.1.14). Genes: C8035_v002598 (A0A4R8QB52)
  2 L-glutamate + NAD(+) = L-glutamine + 2-oxoglutarate + NADH + H(+) [RHEA:13753]
